Glycerophospholipid metabolism in Tepidibacter thalassicus DSM 15285

Class: Membrane lipid metabolism. Proteins placed by automatic annotation (unreviewed entries).

Member: glycerol-3-phosphate dehydrogenase [NAD(P)(+)] (EC 1.1.1.94); glycerol-3-phosphate dehydrogenase (NAD(+)) (EC 1.1.1.8). Genes: gpsA (SAMN02744040_00864, A0A1M5QEB0)
  sn-glycerol 3-phosphate + NAD(+) = dihydroxyacetone phosphate + NADH + H(+) [RHEA:11092]
  sn-glycerol 3-phosphate + NADP(+) = dihydroxyacetone phosphate + NADPH + H(+) [RHEA:11096]
